Glycerophospholipid metabolism in Staphylococcus xylosus DMB3 Bh1 (part 1 of 2)
Subsystem of AGORA2 Staphylococcus xylosus DMB3 Bh1, a genome-scale metabolic model of Staphylococcus xylosus DMB3 Bh1, version 2.01. It holds 163 reactions and 31 genes.

1. 14-methyl-hexa-decanoyl-ACP[acyl-carrier-protein] transferase (AIHPDCOATA), EC 2.3.1.180
   14-methyl-hexa-decanoyl-ACP + CoA <-> acyl carrier protein + fa12coa,Anteiso-C17:0 CoA Anteisoheptadecanoyl-CoA  (cytosol)
   Genes: g.245259.CDS.1655 or g.245259.CDS.2292 or g.245259.CDS.143

2. 2-methylbutanoyl-CoA[acyl-carrier-protein] transferase (2MBCOATA), EC 2.3.1.180
   2-methylbutanoyl-CoA(4-) + acyl carrier protein <-> 2-methylbutanoyl-ACP,2-methylbutyryl-ACP + CoA  (cytosol)
   Genes: g.245259.CDS.143 or g.245259.CDS.2292 or g.245259.CDS.1655

3. 12-methyl-tetra-decanoyl-ACP[acyl-carrier-protein] transferase (AIPDCOATA), EC 2.3.1.180
   12-methyl-tetra-decanoyl-ACP + CoA <-> acyl carrier protein + fa4coa,Anteiso-C15:0 CoA Anteisopentadecanoyl-CoA  (cytosol)
   Genes: g.245259.CDS.1655 or g.245259.CDS.143 or g.245259.CDS.2292

4. 2-methylpropionyl-CoA[acyl-carrier-protein] transferase (IBCOATA), EC 2.3.1.180
   acyl carrier protein + isobutyryl-CoA(4-) <-> 2-methylpropionyl-ACP,isobutyryl-ACP + CoA  (cytosol)
   Genes: g.245259.CDS.2292 or g.245259.CDS.143 or g.245259.CDS.1655

5. 14-methyl-pentadecanoyl-ACP[acyl-carrier-protein] transferase (IHDCOATA), EC 2.3.1.180
   14-methyl-pentadecanoyl-ACP + CoA <-> acyl carrier protein + fa6coa,Iso-C16:0 CoA Isohexadecanoyl-CoA  (cytosol)
   Genes: g.245259.CDS.1655 or g.245259.CDS.143 or g.245259.CDS.2292

6. 15-methyl-hexa-decanoyl-ACP[acyl-carrier-protein] transferase (IHPDCOATA), EC 2.3.1.180
   15-methyl-hexa-decanoyl-ACP + CoA <-> acyl carrier protein + fa11coa, Iso-C17:0 CoA Isoheptadecanoyl-CoA  (cytosol)
   Genes: g.245259.CDS.143 or g.245259.CDS.2292 or g.245259.CDS.1655

7. 13-methyl-tetra-decanoyl-ACP[acyl-carrier-protein] transferase (IPDCOATA), EC 2.3.1.180
   13-methyl-tetra-decanoyl-ACP + CoA <-> acyl carrier protein + fa3coa,Iso-C15:0 CoA Isopentadecanoyl-CoA  (cytosol)
   Genes: g.245259.CDS.1655 or g.245259.CDS.2292 or g.245259.CDS.143

8. 12-methyl-tridecanoyl-ACP[acyl-carrier-protein] transferase (ITDCOATA), EC 2.3.1.180
   12-methyl-tridecanoyl-ACP + CoA <-> acyl carrier protein + fa1coa,Iso-C14:0 CoA Isotetradecanoyl-CoA  (cytosol)
   Genes: g.245259.CDS.143 or g.245259.CDS.2292 or g.245259.CDS.1655

9. 3-methylbutanoyl-CoA[acyl-carrier-protein] transferase (IVCOATA), EC 2.3.1.180
   acyl carrier protein + Isovaleryl-CoA <-> 3-methylbutanoyl-ACP,isovaleryl-ACP + CoA  (cytosol)
   Genes: g.245259.CDS.2292 or g.245259.CDS.143 or g.245259.CDS.1655

10. hexadecanoyl-ACP[acyl-carrier-protein] transferase (PMTCOATA), EC 2.3.1.180
   CoA + Palmitoyl-ACP (n-C16:0ACP) <-> acyl carrier protein + Palmitoyl-CoA (n-C16:0CoA)  (cytosol)
   Genes: g.245259.CDS.1655 or g.245259.CDS.143 or g.245259.CDS.2292

11. stearyl-ACP[acyl-carrier-protein] transferase (STCOATA), EC 2.3.1.180
   CoA + Octadecanoyl-ACP (n-C18:0ACP) <-> acyl carrier protein + Stearoyl-CoA (n-C18:0CoA)  (cytosol)
   Genes: g.245259.CDS.143 or g.245259.CDS.2292 or g.245259.CDS.1655

12. tetradecanoyl-ACP[acyl-carrier-protein] transferase (TDCOATA), EC 2.3.1.180
   CoA + Myristoyl-ACP (n-C14:0ACP) <-> acyl carrier protein + Tetradecanoyl-CoA (n-C14:0CoA)  (cytosol)
   Genes: g.245259.CDS.2292 or g.245259.CDS.143 or g.245259.CDS.1655

13. myristoyl-1-acylglycerol-3-phosphate O-acyltransferase (ACOAAGPAT140), EC 2.3.1.51
   1-tetradecanoyl-sn-glycerol 3-phosphate + Tetradecanoyl-CoA (n-C14:0CoA) -> CoA + 1,2-ditetradecanoyl-sn-glycerol 3-phosphate  (cytosol)
   Genes: g.245259.CDS.1098

14. CDP-diacylglycerol synthetase (n-C14:0) (DASYN140), EC 2.7.7.41
   CTP + H+ + 1,2-ditetradecanoyl-sn-glycerol 3-phosphate -> CDP-1,2-ditetradecanoylglycerol + Diphosphate  (cytosol)
   Genes: g.245259.CDS.1019

15. Phosphatidylglycerol synthase (n-C14:0) (PGSA140), EC 2.7.8.5
   CDP-1,2-ditetradecanoylglycerol + Glycerol 3-phosphate -> CMP + H+ + Phosphatidylglycerophosphate (ditetradecanoyl, n-C14:0)  (cytosol)
   Genes: g.245259.CDS.1780

16. stearoyl-1-acylglycerol-3-phosphate O-acyltransferase (ACOAAGPAT180), EC 2.3.1.51
   1-octadecanoyl-sn-glycerol 3-phosphate + Stearoyl-CoA (n-C18:0CoA) -> CoA + 1,2-dioctadecanoyl-sn-glycerol 3-phosphate  (cytosol)
   Genes: g.245259.CDS.1098

17. CDP-diacylglycerol synthetase (n-C18:0) (DASYN180), EC 2.7.7.41
   CTP + H+ + 1,2-dioctadecanoyl-sn-glycerol 3-phosphate -> CDP-1,2-dioctadecanoylglycerol + Diphosphate  (cytosol)
   Genes: g.245259.CDS.1019

18. Phosphatidylglycerol synthase (n-C18:0) (PGSA180), EC 2.7.8.5
   CDP-1,2-dioctadecanoylglycerol + Glycerol 3-phosphate -> CMP + H+ + Phosphatidylglycerophosphate (dioctadecanoyl, n-C18:0)  (cytosol)
   Genes: g.245259.CDS.1780

19. phosphatidylglycerol phosphate phosphatase (n-C18:0) (PGPP180), EC 3.1.3.27
   H2O + Phosphatidylglycerophosphate (dioctadecanoyl, n-C18:0) -> Phosphatidylglycerol (dioctadecanoyl, n-C18:0) + phosphate  (cytosol)

20. stearoyl-cardiolipin synthase (CLPNS180), EC 2.7.8.-
   2 Phosphatidylglycerol (dioctadecanoyl, n-C18:0) <-> cardiolipin (tetraoctadecanoyl, n-C18:0) + Glycerol  (cytosol)
   Genes: g.245259.CDS.406 or g.245259.CDS.867

21. myristoyl-cardiolipin synthase (CLPNS140), EC 2.7.8.-
   2 Phosphatidylglycerol (ditetradecanoyl, n-C14:0) <-> cardiolipin (tetratetradecanoyl, n-C14:0) + Glycerol  (cytosol)
   Genes: g.245259.CDS.867 or g.245259.CDS.406

22. palmitoyl-cardiolipin synthase (CLPNS160), EC 2.7.8.-
   2 Phosphatidylglycerol (dihexadecanoyl, n-C16:0) <-> cardiolipin (tetrahexadecanoyl, n-C16:0) + Glycerol  (cytosol)
   Genes: g.245259.CDS.867 or g.245259.CDS.406

23. anteisopentadecanoyl-cardiolipin synthase (CLPNSAI15), EC 2.7.8.-
   2 Phosphatidylglycerol (12-methyl-tetradecanoyl, anteiso-C15) <-> cardiolipin (12-methyl-tetradecanoyl, anteiso-C15) + Glycerol  (cytosol)
   Genes: g.245259.CDS.406 or g.245259.CDS.867

24. anteisoheptadecanoyl-cardiolipin synthase (CLPNSAI17), EC 2.7.8.-
   2 Phosphatidylglycerol (14-methyl-hexadecanoyl, anteiso-C17) <-> cardiolipin (14-methyl-hexadecanoyl, anteiso-C17) + Glycerol  (cytosol)
   Genes: g.245259.CDS.406 or g.245259.CDS.867

25. isotetradecanoyl-cardiolipin synthase (CLPNSI14), EC 2.7.8.-
   2 Phosphatidylglycerol (12-methyltridecanoyl, iso-C14) <-> cardiolipin (12-methyl-tridecanoyl, iso-C14) + Glycerol  (cytosol)
   Genes: g.245259.CDS.406 or g.245259.CDS.867

26. isopentadecanoyl-cardiolipin synthase (CLPNSI15), EC 2.7.8.-
   2 Phosphatidylglycerol (13-methyltetradecanoyl, iso-C15) <-> cardiolipin (13-methyl-tetradecanoyl, iso-C15) + Glycerol  (cytosol)
   Genes: g.245259.CDS.867 or g.245259.CDS.406

27. isohexadecanoyl-cardiolipin synthase (CLPNSI16), EC 2.7.8.-
   2 Phosphatidylglycerol (14-methylpentadecanoyl, iso-C16) <-> cardiolipin (14-methyl-pentadecanoyl, iso-C16) + Glycerol  (cytosol)
   Genes: g.245259.CDS.406 or g.245259.CDS.867

28. isoheptadecanoyl-cardiolipin synthase (CLPNSI17), EC 2.7.8.-
   2 Phosphatidylglycerol (15-methyl-hexadecanoyl, iso-C17) <-> cardiolipin (15-methyl-hexadecanoyl, iso-C17) + Glycerol  (cytosol)
   Genes: g.245259.CDS.406 or g.245259.CDS.867

29. Glycerol Kinase (GLYK), EC 2.7.1.30
   ATP + Glycerol -> ADP + Glycerol 3-phosphate + H+  (cytosol)
   Genes: g.245259.CDS.1095

30. glycerol-3-phosphate acyltransferase (C12:0) (G3PAT120), EC 2.3.1.15
   Dodecanoyl-ACP (n-C12:0ACP) + Glycerol 3-phosphate -> 1-acyl-sn-glycerol 3-phosphate(2-) + acyl carrier protein  (cytosol)
   Genes: (g.245259.CDS.1960 or g.245259.CDS.1789) and g.245259.CDS.1144

31. 1-tetradecanoyl-sn-glycerol 3-phosphate O-acyltransferase (n-C12:0) (AGPAT120), EC 2.3.1.51
   1-acyl-sn-glycerol 3-phosphate(2-) + Dodecanoyl-ACP (n-C12:0ACP) -> acyl carrier protein + 1,2-didodecanoyl-sn-glycerol 3-phosphate  (cytosol)
   Genes: g.245259.CDS.1098

32. CDP-diacylglycerol synthetase (n-C12:0) (DASYN120), EC 2.7.7.41
   CTP + H+ + 1,2-didodecanoyl-sn-glycerol 3-phosphate -> CDP-1,2-didodecanoylglycerol + Diphosphate  (cytosol)
   Genes: g.245259.CDS.1019

33. Phosphatidylglycerol synthase (n-C12:0) (PGSA120), EC 2.7.8.5
   CDP-1,2-didodecanoylglycerol + Glycerol 3-phosphate -> CMP + H+ + Phosphatidylglycerophosphate (didodecanoyl, n-C12:0)  (cytosol)
   Genes: g.245259.CDS.1780

34. Lysophospholipase L1 (2-acylglycerophosphotidate, n-C12:0) (LPLIPAL1A120), EC 3.1.1.5
   1-acyl-sn-glycerol 3-phosphate(2-) + H2O -> laurate + Glycerol 3-phosphate + H+  (cytosol)
   Genes: g.245259.CDS.1452 or g.245259.CDS.1064 or g.245259.CDS.1006

35. glycerol-3-phosphate acyltransferase (C14:0) (G3PAT140), EC 2.3.1.15
   Glycerol 3-phosphate + Myristoyl-ACP (n-C14:0ACP) -> 1-tetradecanoyl-sn-glycerol 3-phosphate + acyl carrier protein  (cytosol)
   Genes: (g.245259.CDS.1960 or g.245259.CDS.1789) and g.245259.CDS.1144

36. 1-tetradecanoyl-sn-glycerol 3-phosphate O-acyltransferase (n-C14:0) (AGPAT140), EC 2.3.1.51
   1-tetradecanoyl-sn-glycerol 3-phosphate + Myristoyl-ACP (n-C14:0ACP) -> acyl carrier protein + 1,2-ditetradecanoyl-sn-glycerol 3-phosphate  (cytosol)
   Genes: g.245259.CDS.1098

37. Lysophospholipase L1 (2-acylglycerophosphotidate, n-C14:0) (LPLIPAL1A140), EC 3.1.1.5
   1-tetradecanoyl-sn-glycerol 3-phosphate + H2O -> Glycerol 3-phosphate + H+ + tetradecanoate (n-C14:0)  (cytosol)
   Genes: g.245259.CDS.1064 or g.245259.CDS.1452 or g.245259.CDS.1006

38. glycerol-3-phosphate acyltransferase (C14:1) (G3PAT141), EC 2.3.1.15
   Glycerol 3-phosphate + cis-tetradec-7-enoyl-[acyl-carrier protein] (n-C14:1) -> 1-tetradec-7-enoyl-sn-glycerol 3-phosphate + acyl carrier protein  (cytosol)
   Genes: g.245259.CDS.1144 and (g.245259.CDS.1789 or g.245259.CDS.1960)

39. 1-tetradec-7-enoyl-sn-glycerol 3-phosphate O-acyltransferase (n-C14:1) (AGPAT141), EC 2.3.1.51
   1-tetradec-7-enoyl-sn-glycerol 3-phosphate + cis-tetradec-7-enoyl-[acyl-carrier protein] (n-C14:1) -> acyl carrier protein + 1,2-ditetradec-7-enoyl-sn-glycerol 3-phosphate  (cytosol)
   Genes: g.245259.CDS.1098

40. CDP-diacylglycerol synthetase (n-C14:1) (DASYN141), EC 2.7.7.41
   CTP + H+ + 1,2-ditetradec-7-enoyl-sn-glycerol 3-phosphate -> CDP-1,2-ditetradec-7-enoylglycerol + Diphosphate  (cytosol)
   Genes: g.245259.CDS.1019

41. Phosphatidylglycerol synthase (n-C14:1) (PGSA141), EC 2.7.8.5
   CDP-1,2-ditetradec-7-enoylglycerol + Glycerol 3-phosphate -> CMP + H+ + Phosphatidylglycerophosphate (ditetradec-7-enoyl, n-C14:1)  (cytosol)
   Genes: g.245259.CDS.1780

42. Lysophospholipase L1 (2-acylglycerophosphotidate, n-C14:1) (LPLIPAL1A141), EC 3.1.1.5
   1-tetradec-7-enoyl-sn-glycerol 3-phosphate + H2O -> Glycerol 3-phosphate + H+ + tetradecenoate (n-C14:1)  (cytosol)
   Genes: g.245259.CDS.1452 or g.245259.CDS.1064 or g.245259.CDS.1006

43. glycerol-3-phosphate acyltransferase (C16:0) (G3PAT160), EC 2.3.1.15
   Glycerol 3-phosphate + Palmitoyl-ACP (n-C16:0ACP) -> 1-hexadecanoyl-sn-glycerol 3-phosphate + acyl carrier protein  (cytosol)
   Genes: (g.245259.CDS.1960 or g.245259.CDS.1789) and g.245259.CDS.1144

44. palmitoyl-1-acylglycerol-3-phosphate O-acyltransferase (ACOAAGPAT160), EC 2.3.1.51
   1-hexadecanoyl-sn-glycerol 3-phosphate + Palmitoyl-CoA (n-C16:0CoA) -> CoA + 1,2-dihexadecanoyl-sn-glycerol 3-phosphate  (cytosol)
   Genes: g.245259.CDS.1098

45. CDP-diacylglycerol synthetase (n-C16:0) (DASYN160), EC 2.7.7.41
   CTP + H+ + 1,2-dihexadecanoyl-sn-glycerol 3-phosphate -> CDP-1,2-dihexadecanoylglycerol + Diphosphate  (cytosol)
   Genes: g.245259.CDS.1019

46. Phosphatidylglycerol synthase (n-C16:0) (PGSA160), EC 2.7.8.5
   CDP-1,2-dihexadecanoylglycerol + Glycerol 3-phosphate -> CMP + H+ + Phosphatidylglycerophosphate (dihexadecanoyl, n-C16:0)  (cytosol)
   Genes: g.245259.CDS.1780

47. 1-hexadecanoyl-sn-glycerol 3-phosphate O-acyltransferase (n-C16:0) (AGPAT160), EC 2.3.1.51
   1-hexadecanoyl-sn-glycerol 3-phosphate + Palmitoyl-ACP (n-C16:0ACP) -> acyl carrier protein + 1,2-dihexadecanoyl-sn-glycerol 3-phosphate  (cytosol)
   Genes: g.245259.CDS.1098

48. Lysophospholipase L1 (2-acylglycerophosphotidate, n-C16:0) (LPLIPAL1A160), EC 3.1.1.5
   1-hexadecanoyl-sn-glycerol 3-phosphate + H2O -> Glycerol 3-phosphate + H+ + Hexadecanoate (n-C16:0)  (cytosol)
   Genes: g.245259.CDS.1452 or g.245259.CDS.1064 or g.245259.CDS.1006

49. glycerol-3-phosphate acyltransferase (C16:1) (G3PAT161), EC 2.3.1.15
   Glycerol 3-phosphate + cis-hexadec-9-enoyl-[acyl-carrier protein] (n-C16:1) -> 1-hexadec-9-enoyl-sn-glycerol 3-phosphate + acyl carrier protein  (cytosol)
   Genes: g.245259.CDS.1144 and (g.245259.CDS.1960 or g.245259.CDS.1789)

50. 1-hexadec-7-enoyl-sn-glycerol 3-phosphate O-acyltransferase (n-C16:1) (AGPAT161), EC 2.3.1.51
   1-hexadec-9-enoyl-sn-glycerol 3-phosphate + cis-hexadec-9-enoyl-[acyl-carrier protein] (n-C16:1) -> acyl carrier protein + 1,2-dihexadec-9-enoyl-sn-glycerol 3-phosphate  (cytosol)
   Genes: g.245259.CDS.1098

51. CDP-diacylglycerol synthetase (n-C16:1) (DASYN161), EC 2.7.7.41
   CTP + H+ + 1,2-dihexadec-9-enoyl-sn-glycerol 3-phosphate -> CDP-1,2-dihexadec-9-enoylglycerol + Diphosphate  (cytosol)
   Genes: g.245259.CDS.1019

52. Phosphatidylglycerol synthase (n-C16:1) (PGSA161), EC 2.7.8.5
   CDP-1,2-dihexadec-9-enoylglycerol + Glycerol 3-phosphate -> CMP + H+ + Phosphatidylglycerophosphate (dihexadec-9-enoyl, n-C16:1)  (cytosol)
   Genes: g.245259.CDS.1780

53. Lysophospholipase L1 (2-acylglycerophosphotidate, n-C16:1) (LPLIPAL1A161), EC 3.1.1.5
   1-hexadec-9-enoyl-sn-glycerol 3-phosphate + H2O -> Glycerol 3-phosphate + H+ + Hexadecenoate (n-C16:1)  (cytosol)
   Genes: g.245259.CDS.1006 or g.245259.CDS.1452 or g.245259.CDS.1064

54. glycerol-3-phosphate acyltransferase (C18:0) (G3PAT180), EC 2.3.1.15
   Glycerol 3-phosphate + Octadecanoyl-ACP (n-C18:0ACP) -> 1-octadecanoyl-sn-glycerol 3-phosphate + acyl carrier protein  (cytosol)
   Genes: g.245259.CDS.1144 and (g.245259.CDS.1789 or g.245259.CDS.1960)

55. 1-octadecanoyl-sn-glycerol 3-phosphate O-acyltransferase (n-C18:0) (AGPAT180), EC 2.3.1.51
   1-octadecanoyl-sn-glycerol 3-phosphate + Octadecanoyl-ACP (n-C18:0ACP) -> acyl carrier protein + 1,2-dioctadecanoyl-sn-glycerol 3-phosphate  (cytosol)
   Genes: g.245259.CDS.1098

56. Phosphatidate phosphatase (n-C18:0) (PAPA180), EC 3.1.3.4
   H2O + 1,2-dioctadecanoyl-sn-glycerol 3-phosphate -> 1,2-Diacyl-sn-glycerol (dioctadecanoyl, n-C18:0) + phosphate  (cytosol)

57. diacylglycerol kinase (n-C18:0) (DAGK180), EC 2.7.1.107
   1,2-Diacyl-sn-glycerol (dioctadecanoyl, n-C18:0) + ATP -> ADP + H+ + 1,2-dioctadecanoyl-sn-glycerol 3-phosphate  (cytosol)
   Genes: g.245259.CDS.1523

58. Lysophospholipase L1 (2-acylglycerophosphotidate, n-C18:0) (LPLIPAL1A180), EC 3.1.1.5
   1-octadecanoyl-sn-glycerol 3-phosphate + H2O -> Glycerol 3-phosphate + H+ + octadecanoate (n-C18:0)  (cytosol)
   Genes: g.245259.CDS.1006 or g.245259.CDS.1452 or g.245259.CDS.1064

59. glycerol-3-phosphate acyltransferase (C18:1) (G3PAT181), EC 2.3.1.15
   Glycerol 3-phosphate + cis-octadec-11-enoyl-[acyl-carrier protein] (n-C18:1) -> 1-octadec-11-enoyl-sn-glycerol 3-phosphate + acyl carrier protein  (cytosol)
   Genes: g.245259.CDS.1144 and (g.245259.CDS.1960 or g.245259.CDS.1789)

60. 1-octadec-7-enoyl-sn-glycerol 3-phosphate O-acyltransferase (n-C18:1) (AGPAT181), EC 2.3.1.51
   1-octadec-11-enoyl-sn-glycerol 3-phosphate + cis-octadec-11-enoyl-[acyl-carrier protein] (n-C18:1) -> acyl carrier protein + 1,2-dioctadec-11-enoyl-sn-glycerol 3-phosphate  (cytosol)
   Genes: g.245259.CDS.1098

61. CDP-diacylglycerol synthetase (n-C18:1) (DASYN181), EC 2.7.7.41
   CTP + H+ + 1,2-dioctadec-11-enoyl-sn-glycerol 3-phosphate -> CDP-1,2-dioctadec-11-enoylglycerol + Diphosphate  (cytosol)
   Genes: g.245259.CDS.1019

62. Phosphatidylglycerol synthase (n-C18:1) (PGSA181), EC 2.7.8.5
   CDP-1,2-dioctadec-11-enoylglycerol + Glycerol 3-phosphate -> CMP + H+ + Phosphatidylglycerophosphate (dioctadec-11-enoyl, n-C18:1)  (cytosol)
   Genes: g.245259.CDS.1780

63. Lysophospholipase L1 (2-acylglycerophosphotidate, n-C18:1) (LPLIPAL1A181), EC 3.1.1.5
   1-octadec-11-enoyl-sn-glycerol 3-phosphate + H2O -> Glycerol 3-phosphate + H+ + octadecenoate (n-C18:1)  (cytosol)
   Genes: g.245259.CDS.1452 or g.245259.CDS.1064 or g.245259.CDS.1006

64. anteisopentadecanoyl-glycerol-3-phosphate O-acyltransferase (G3PATAI15), EC 2.3.1.15
   fa4coa,Anteiso-C15:0 CoA Anteisopentadecanoyl-CoA + Glycerol 3-phosphate + H+ -> 1-anteisopentadecanoyl-sn-glycerol 3-phosphate (12-methyl-tetradecanoyl, anteiso-C15) + CoA  (cytosol)
   Genes: g.245259.CDS.1144 and (g.245259.CDS.1960 or g.245259.CDS.1789)

65. anteisopentadecanoyl-1-acylglycerol-3-phosphate O-acyltransferase (ACOAAGPATAI15), EC 2.3.1.51
   1-anteisopentadecanoyl-sn-glycerol 3-phosphate (12-methyl-tetradecanoyl, anteiso-C15) + fa4coa,Anteiso-C15:0 CoA Anteisopentadecanoyl-CoA -> CoA + H+ + 1,2-dianteisopentadecanoyl-sn-glycerol 3-phosphate (12-methyl-tetradecanoyl, anteiso-C15)  (cytosol)
   Genes: g.245259.CDS.1098

66. anteisopentadecanoyl-phosphatidate cytidylyltransferase (DASYNAI15), EC 2.7.7.41
   CTP + H+ + 1,2-dianteisopentadecanoyl-sn-glycerol 3-phosphate (12-methyl-tetradecanoyl, anteiso-C15) -> CDP-1,2-dianteisopentadecanoylglycerol (12-methyl-tetradecanoyl, anteiso-C15) + Diphosphate  (cytosol)
   Genes: g.245259.CDS.1019

67. anteisopentadecanoyl-CDPdiacylglycerolsn-glycerol-3-phosphate 3-phosphatidyltransferase (PGSAAI15), EC 2.7.8.5
   CDP-1,2-dianteisopentadecanoylglycerol (12-methyl-tetradecanoyl, anteiso-C15) + Glycerol 3-phosphate -> CMP + H+ + Phosphatidylglycerophosphate (12-methyl-tetradecanoyl, anteiso-C15)  (cytosol)
   Genes: g.245259.CDS.1780

68. anteisoheptadecanoyl-glycerol-3-phosphate O-acyltransferase (G3PATAI17), EC 2.3.1.15
   fa12coa,Anteiso-C17:0 CoA Anteisoheptadecanoyl-CoA + Glycerol 3-phosphate -> 1-anteisoheptadecanoyl-sn-glycerol 3-phosphate (14-methyl-hexadecanoyl, anteiso-C17) + CoA  (cytosol)
   Genes: g.245259.CDS.1144 and (g.245259.CDS.1960 or g.245259.CDS.1789)

69. anteisoheptadecanoyl-1-acylglycerol-3-phosphate O-acyltransferase (ACOAAGPATAI17), EC 2.3.1.51
   1-anteisoheptadecanoyl-sn-glycerol 3-phosphate (14-methyl-hexadecanoyl, anteiso-C17) + fa12coa,Anteiso-C17:0 CoA Anteisoheptadecanoyl-CoA -> CoA + 1,2-dianteisoheptadecanoyl-sn-glycerol 3-phosphate (14-methyl-hexadecanoyl, anteiso-C17)  (cytosol)
   Genes: g.245259.CDS.1098

70. anteisoheptadecanoyl-phosphatidate cytidylyltransferase (DASYNAI17), EC 2.7.7.41
   CTP + H+ + 1,2-dianteisoheptadecanoyl-sn-glycerol 3-phosphate (14-methyl-hexadecanoyl, anteiso-C17) -> CDP-1,2-dianteisoheptadecanoylglycerol (14-methyl-hexadecanoyl, anteiso-C17) + Diphosphate  (cytosol)
   Genes: g.245259.CDS.1019

71. anteisoheptadecanoyl-CDPdiacylglycerolsn-glycerol-3-phosphate 3-phosphatidyltransferase (PGSAAI17), EC 2.7.8.5
   CDP-1,2-dianteisoheptadecanoylglycerol (14-methyl-hexadecanoyl, anteiso-C17) + Glycerol 3-phosphate -> CMP + H+ + Phosphatidylglycerophosphate (14-methyl-hexadecanoyl, anteiso-C17)  (cytosol)
   Genes: g.245259.CDS.1780

72. anteisoheptadecanoyl-Phosphatidylglycerophosphate phosphohydrolase (PGPPAI17), EC 3.1.3.27
   H2O + Phosphatidylglycerophosphate (14-methyl-hexadecanoyl, anteiso-C17) -> Phosphatidylglycerol (14-methyl-hexadecanoyl, anteiso-C17) + phosphate  (cytosol)

73. anteisoheptadecanoyl-CDPdiacylglycerol-serine O-phosphatidyltransferase (PSSAAI17), EC 2.7.8.8
   CDP-1,2-dianteisoheptadecanoylglycerol (14-methyl-hexadecanoyl, anteiso-C17) + L-serine -> CMP + H+ + Phosphatidylserine (14-methyl-hexadecanoyl, anteiso-C17)  (cytosol)

74. anteisoheptadecanoyl-phosphatidylserine decarboxylase (PSDAI17), EC 4.1.1.65
   H+ + Phosphatidylserine (14-methyl-hexadecanoyl, anteiso-C17) -> CO2 + Phosphatidylethanolamine (14-methyl-hexadecanoyl, anteiso-C17)  (cytosol)

75. anteisoheptadecanoyl-phosphatidic acid phosphatase (PAAI17P), EC 3.1.3.4
   H2O + 1,2-dianteisoheptadecanoyl-sn-glycerol 3-phosphate (14-methyl-hexadecanoyl, anteiso-C17) -> 1,2-Dianteisoheptadecanoyl-sn-glycerol + phosphate  (cytosol)

76. anteisoheptadecanoyl-UDP-glucosyltransferase (monoglucosyl) (AIHDUDPMG)
   1,2-Dianteisoheptadecanoyl-sn-glycerol + UDPglucose <-> H+ + Monoglucosyl-1,2 dianteisoheptadecanoylglycerol + UDP  (cytosol)
   Genes: g.245259.CDS.1928

77. anteisoheptadecanoyl-UDP-glucosyltransferase (diglucosyl) (AIHDUPDG)
   Monoglucosyl-1,2 dianteisoheptadecanoylglycerol + UDPglucose <-> Diglucosyl-1,2 dianteisoheptadecanoylglycerol + H+ + UDP  (cytosol)
   Genes: g.245259.CDS.1928

78. anteisoheptadecanoyl-Diacylglycerol kinase (IAHDGK), EC 2.7.1.107
   1,2-Dianteisoheptadecanoyl-sn-glycerol + ATP -> ADP + H+ + 1,2-dianteisoheptadecanoyl-sn-glycerol 3-phosphate (14-methyl-hexadecanoyl, anteiso-C17)  (cytosol)
   Genes: g.245259.CDS.1523

79. isotetradecanoyl-glycerol-3-phosphate O-acyltransferase (G3PATI14), EC 2.3.1.15
   Glycerol 3-phosphate + H+ + fa1coa,Iso-C14:0 CoA Isotetradecanoyl-CoA -> 1-isotetradecanoyl-sn-glycerol 3-phosphate (12-methyl-tridecanoyl, iso-C14) + CoA  (cytosol)
   Genes: g.245259.CDS.1144 and (g.245259.CDS.1789 or g.245259.CDS.1960)

80. isotetradecanoyl-1-acylglycerol-3-phosphate O-acyltransferase (ACOAAGPATI14), EC 2.3.1.51
   1-isotetradecanoyl-sn-glycerol 3-phosphate (12-methyl-tridecanoyl, iso-C14) + fa1coa,Iso-C14:0 CoA Isotetradecanoyl-CoA -> CoA + H+ + 1,2-diisotetradecanoyl-sn-glycerol 3-phosphate (12-methyl-tridecanoyl, iso-C14)  (cytosol)
   Genes: g.245259.CDS.1098

81. isotetradecanoyl-phosphatidate cytidylyltransferase (DASYNI14), EC 2.7.7.41
   CTP + H+ + 1,2-diisotetradecanoyl-sn-glycerol 3-phosphate (12-methyl-tridecanoyl, iso-C14) -> CDP-1,2-diisotetradecanoylglycerol (12-methyl-tridecanoyl, iso-C14) + Diphosphate  (cytosol)
   Genes: g.245259.CDS.1019

82. isotetradecanoyl-CDPdiacylglycerolsn-glycerol-3-phosphate 3-phosphatidyltransferase (PGSAI14), EC 2.7.8.5
   CDP-1,2-diisotetradecanoylglycerol (12-methyl-tridecanoyl, iso-C14) + Glycerol 3-phosphate -> CMP + H+ + Phosphatidylglycerophosphate (12-methyltridecanoyl, iso-C14)  (cytosol)
   Genes: g.245259.CDS.1780